MapMan bin: Solute transport > carrier-mediated transport > MOP superfamily
Species: Micromonas commoda
Database: MapMan bin assignment (PLAZA 5.0)
Identifier: 24.2.4
Parent bin: Solute transport > carrier-mediated transport
Child terms with annotated genes: Solute transport > carrier-mediated transport > MOP superfamily > MATE family (10); Solute transport > carrier-mediated transport > MOP superfamily > lipid-linked oligosaccharide transporter (RFT) (1)

Solute transport > carrier-mediated transport > MOP superfamily > MATE family (10):
- MCO09G669
- MCO05G064
- MCO13G416
- MCO16G557
- MCO12G033
- MCO11G863
- MCO12G189
- MCO05G329
- MCO09G531
- MCO02G334

Solute transport > carrier-mediated transport > MOP superfamily > lipid-linked oligosaccharide transporter (RFT) (1):
MCO14G174
